One subsystem of EMBL GEMs Thermocrispum municipale DSM 44069, a genome-scale metabolic model of Thermocrispum municipale DSM 44069: 8 reactions and 1 gene.
The model file names no subsystems; reactions are grouped by the subsystem or pathway that their identifiers have in BiGG, VMH, KEGG or MetaCyc, so a group may be only a fragment of its pathway.

- (R)-3-Hydroxydecanoyl-[acyl-carrier protein] + Coenzyme A ⇌ Acyl carrier protein + (R)-Hydroxydecanoyl-CoA in the cytosol. 3 Hydroxyacyl ACPCoA Transacylase, no gene assigned.
- (R)-3-Hydroxydodecanoyl-[acyl-carrier protein] + Coenzyme A ⇌ Acyl carrier protein + (R)-3-Hydroxydodecanoyl-CoA in the cytosol. 3 Hydroxyacyl ACPCoA Transacylase, no gene assigned.
- (R)-3-Hydroxytetradecanoyl-[acyl-carrier protein] + Coenzyme A ⇌ Acyl carrier protein + (R)-3-hydroxytetradecanoyl-coa in the cytosol. 3 Hydroxyacyl ACPCoA Transacylase, no gene assigned.
- (R)-3-Hydroxyhexanoyl-[acyl-carrier protein] + Coenzyme A ⇌ Acyl carrier protein + (R)-Hydroxyhexanoyl-CoA in the cytosol. 3 Hydroxyacyl ACPCoA Transacylase, no gene assigned.
- 3-Oxohexanoyl-CoA + H+ + Nicotinamide adenine dinucleotide phosphate - reduced ⇌ Nicotinamide adenine dinucleotide phosphate + (R)-Hydroxyhexanoyl-CoA in the cytosol. 3R  3 Hydroxyacyl CoANADP oxidoreductase (EC 1.1.1.36), encoded by WP_028849575.1.
- 3-Oxotetradecanoyl-CoA + H+ + Nicotinamide adenine dinucleotide phosphate - reduced ⇌ Nicotinamide adenine dinucleotide phosphate + (R)-3-hydroxytetradecanoyl-coa in the cytosol. 3R  3 Hydroxyacyl CoANADP oxidoreductase (EC 1.1.1.36), encoded by WP_028849575.1.
- 3-Oxododecanoyl-CoA + H+ + Nicotinamide adenine dinucleotide phosphate - reduced ⇌ Nicotinamide adenine dinucleotide phosphate + (R)-3-Hydroxydodecanoyl-CoA in the cytosol. R  Hydroxyacyl CoANADP oxidoreductase, encoded by WP_028849575.1.
- 3-Oxodecanoyl-CoA + H+ + Nicotinamide adenine dinucleotide phosphate - reduced ⇌ Nicotinamide adenine dinucleotide phosphate + (R)-Hydroxydecanoyl-CoA in the cytosol. 3R  3 Hydroxyacyl CoANADP oxidoreductase (EC 1.1.1.36), encoded by WP_028849575.1.

Subsystem: PHAs Metabolism